Organism: Lotus japonicus
Source: MapMan bin assignment (PLAZA 5.0)

Genes assigned to this bin (2):
- Lj1g0009233
- Lj3g0010071

MapMan bin: Cell wall organisation > cutin and suberin > cuticular lipid formation > alkane-forming pathway > CER1-CER3 alkane-forming complex > electron supply module > NADH:cytochrome-b5 reductase (CBR)
Identifier: 21.9.1.7.1.3.1
Parent bin: Cell wall organisation > cutin and suberin > cuticular lipid formation > alkane-forming pathway > CER1-CER3 alkane-forming complex > electron supply module
